Organism: Chenopodium quinoa
Source: MapMan bin assignment (MapMan store resource 546)

Genes assigned to this bin (6):
aur62001117-ra, aur62016559-ra, aur62022117-ra, aur62026558-ra, aur62035029-ra, aur62039423-ra

MapMan bin: Protein biosynthesis > ribosome biogenesis > rRNA biosynthesis > rRNA processing factor (IRP1)
Identifier: 17.1.1.4
Parent bin: Protein biosynthesis > ribosome biogenesis > rRNA biosynthesis
